Target: KHDRBS1
Organism: Homo sapiens
Evidence: text mining, prediction, high-throughput screens or automatic expansion of pathway diagrams; not curated as such by hand
Identifier: Q07666
Protein name: KH domain-containing, RNA-binding, signal transduction-associated protein 1

Text-mined or predicted regulation:
- CDK2 (Cyclin-dependent kinase 2) acts on KHDRBS1 [NetworKIN; PMID 17570479]
- EGF (Pro-epidermal growth factor) acts on KHDRBS1 [BEL-Large-Corpus; PMID 17081983]
- GSK3B (Glycogen synthase kinase-3 beta) acts on KHDRBS1 [NetworKIN; PMID 17570479]
- PRKDC (DNA-dependent protein kinase catalytic subunit) acts on KHDRBS1 [NetworKIN; PMID 17570479]
- E2F3 (Transcription factor E2F3) induces transcription of KHDRBS1 [ExTRI; PMID 12748276]
- TFE3 (Transcription factor E3) induces transcription of KHDRBS1 [ExTRI; PMID 12748276]
- Transcription factors without a cited paper, each regulates transcription of KHDRBS1: CEBPA, E2F1, EGR1, FOS, HNF4A, MITF, PRDM14, SPI1, TFAP2C, ZNF263 [PAZAR, DoRothEA confidence D]; CTCF [ARACNe-GTEx, PAZAR, DoRothEA confidence D]; DEAF1 [ReMap, DoRothEA confidence D]; ETS1 [JASPAR, PAZAR, DoRothEA confidence C]; MAX, NRF1 [ENCODE-proximal]
- Phosphorylation at Ser15 by PRKCQ [PhosphoNetworks]
- Phosphorylation at Ser20 by EGF [BEL-Large-Corpus; PMID 17081983]; PRKDC [KEA; PMID 17570479]; PAK4 [PhosphoNetworks]; STK17A [PhosphoNetworks]
- Phosphorylation at Ser24 by WEE1 [PhosphoNetworks]
- Phosphorylation at Ser29 by PRKCQ [PhosphoNetworks]; WEE1 [PhosphoNetworks]
- Phosphorylation at Thr33 by MAPK14 [PhosphoNetworks]; CDK4 [PhosphoNetworks]
- Phosphorylation at Ser35 by WEE1 [PhosphoNetworks]
- Phosphorylation at Ser58 by CDK2 [KEA; PMID 17570479]; CDK4 [PhosphoNetworks]
- Phosphorylation at Ser70 by WEE1 [PhosphoNetworks]; CLK2 [PhosphoNetworks]
- Phosphorylation at Thr77 by CLK2 [PhosphoNetworks]
- Phosphorylation at Thr84 by CDK2 [KEA; PMID 17570479]; GSK3B [KEA; PMID 17570479]; WEE1 [PhosphoNetworks]; CDK4 [PhosphoNetworks]
- Phosphorylation at Ser90 by WEE1 [PhosphoNetworks]
- Phosphorylation at Ser202 by PRKCQ [PhosphoNetworks]
- Phosphorylation at Thr317 by CDK4 [PhosphoNetworks]; ARAF [PhosphoNetworks]
- Phosphorylation at Thr349 by PAK4 [PhosphoNetworks]